Glycolysis / Gluconeogenesis - Neisseria lactamica
KEGG pathway nla00010
Organism: Neisseria lactamica (Prokaryotes > Bacteria > Betaproteobacteria > Neisseria)
Projected from a reference pathway through KEGG orthologs, so not all of it need apply to this organism.
Class: Metabolism > Carbohydrate metabolism

Glycolysis, core module involving three-carbon compounds (module M00002, complete in this genome)
(1) Glycerone phosphate <=> D-Glyceraldehyde 3-phosphate. D-Glyceraldehyde 3-phosphate <=> Glycerone phosphate (R01015, EC 5.3.1.1). Catalysed by triosephosphate isomerase (TIM): tpi (NLA_18260).
(2) D-Glyceraldehyde 3-phosphate <=> 3-Phospho-D-glyceroyl phosphate. D-Glyceraldehyde 3-phosphate + Orthophosphate + NAD+ <=> 3-Phospho-D-glyceroyl phosphate + NADH + H+ (R01061, EC 1.2.1.12). Catalysed by glyceraldehyde 3-phosphate dehydrogenase (phosphorylating): gapA (NLA_1650), gpdhC (NLA_20510).
(3) 3-Phospho-D-glyceroyl phosphate <=> 3-Phospho-D-glycerate. ATP + 3-Phospho-D-glycerate <=> ADP + 3-Phospho-D-glyceroyl phosphate (R01512, EC 2.7.2.3). Catalysed by phosphoglycerate kinase: pgk (NLA_20620).
(4) 3-Phospho-D-glycerate <=> 2-Phospho-D-glycerate. 2-Phospho-D-glycerate <=> 3-Phospho-D-glycerate (R01518, EC 5.4.2.11). Catalysed by 2,3-bisphosphoglycerate-dependent phosphoglycerate mutase: gpm (NLA_6840).
(5) 2-Phospho-D-glycerate <=> Phosphoenolpyruvate. 2-Phospho-D-glycerate <=> Phosphoenolpyruvate + H2O (R00658, EC 4.2.1.11). Catalysed by enolase 1/2/3: eno (NLA_11220).
(6) Phosphoenolpyruvate => Pyruvate. ATP + Pyruvate <=> ADP + Phosphoenolpyruvate (R00200, EC 2.7.1.40). Catalysed by pyruvate kinase: pykA (NLA_0420).

Pyruvate oxidation, pyruvate => acetyl-CoA (module M00307, complete in this genome)
(1) Pyruvate + Thiamin diphosphate => 2-(alpha-Hydroxyethyl)thiamine diphosphate. Pyruvate + Thiamin diphosphate <=> 2-(alpha-Hydroxyethyl)thiamine diphosphate + CO2 (R00014, EC 1.2.4.1). Catalysed by pyruvate dehydrogenase E1 component: pdhC (NLA_11750).
(2) 2-(alpha-Hydroxyethyl)thiamine diphosphate + Enzyme N6-(lipoyl)lysine <=> [Dihydrolipoyllysine-residue acetyltransferase] S-acetyldihydrolipoyllysine + Thiamin diphosphate (R03270, EC 1.2.4.1). Catalysed by pyruvate dehydrogenase E1 component: pdhC.
(3) [Dihydrolipoyllysine-residue acetyltransferase] S-acetyldihydrolipoyllysine <=> Acetyl-CoA + Enzyme N6-(dihydrolipoyl)lysine. Acetyl-CoA + Enzyme N6-(dihydrolipoyl)lysine <=> CoA + [Dihydrolipoyllysine-residue acetyltransferase] S-acetyldihydrolipoyllysine (R02569, EC 2.3.1.12). Catalysed by pyruvate dehydrogenase E2 component (dihydrolipoyllysine-residue acetyltransferase): aceF (NLA_11760).
  Alternative to steps 1-3: Pyruvate => Acetyl-CoA. Pyruvate + CoA + NAD+ <=> Acetyl-CoA + CO2 + NADH + H+ (R00209, EC 1.2.1.104). Catalysed by pyruvate dehydrogenase E1 component: pdhC; dihydrolipoyl dehydrogenase: lpdA (NLA_11770), lpdA3 (NLA_13040), lpdA2 (NLA_13130); pyruvate dehydrogenase E2 component (dihydrolipoyllysine-residue acetyltransferase): aceF.
(4) Enzyme N6-(dihydrolipoyl)lysine <=> Enzyme N6-(lipoyl)lysine. Enzyme N6-(dihydrolipoyl)lysine + NAD+ <=> Enzyme N6-(lipoyl)lysine + NADH + H+ (R07618, EC 1.8.1.4). Catalysed by dihydrolipoyl dehydrogenase: lpdA, lpdA3, lpdA2.

Glycolysis (Embden-Meyerhof pathway), glucose => pyruvate (module M00001, partly present)
(1) alpha-D-Glucose => alpha-D-Glucose 6-phosphate. ATP + alpha-D-Glucose <=> ADP + alpha-D-Glucose 6-phosphate (R01786, EC 2.7.1.2). Catalysed by glucokinase: glk (NLA_9280).
(2) alpha-D-Glucose 6-phosphate <=> D-Fructose 6-phosphate (R13199, EC 5.3.1.9). Catalysed by glucose-6-phosphate isomerase: pgi2 (NLA_3910), pgi1 (NLA_9300).
(3) D-Fructose 6-phosphate => D-Fructose 1,6-bisphosphate. Reaction R00756 or R05805. No gene is listed for this step.
(4) D-Fructose 1,6-bisphosphate <=> Glycerone phosphate + D-Glyceraldehyde 3-phosphate (R01068, EC 4.1.2.13). Catalysed by fructose-bisphosphate aldolase, class II: fba (NLA_18140).
(5) Glycerone phosphate <=> D-Glyceraldehyde 3-phosphate. Reaction R01015 (tpi), as in step 1 of module M00002.
(6) D-Glyceraldehyde 3-phosphate <=> 3-Phospho-D-glyceroyl phosphate. Reaction R01061 (gapA, gpdhC), as in step 2 of module M00002.
(7) 3-Phospho-D-glyceroyl phosphate <=> 3-Phospho-D-glycerate. Reaction R01512 (pgk), as in step 3 of module M00002.
(8) 3-Phospho-D-glycerate <=> 2-Phospho-D-glycerate. Reaction R01518 (gpm), as in step 4 of module M00002.
(9) 2-Phospho-D-glycerate <=> Phosphoenolpyruvate. Reaction R00658 (eno), as in step 5 of module M00002.
(10) Phosphoenolpyruvate => Pyruvate. Reaction R00200 (pykA), as in step 6 of module M00002.

Further reactions
  D-Fructose 1,6-bisphosphate => D-Fructose 6-phosphate. D-Fructose 1,6-bisphosphate + H2O <=> D-Fructose 6-phosphate + Orthophosphate (R00762, EC 3.1.3.11). Catalysed by fructose-1,6-bisphosphatase I: fbp (NLA_9450).
  beta-D-Glucose => beta-D-Glucose 6-phosphate. ATP + beta-D-Glucose <=> ADP + beta-D-Glucose 6-phosphate (R01600, EC 2.7.1.2). Catalysed by glucokinase: glk.
  alpha-D-Glucose 6-phosphate <=> beta-D-Glucose 6-phosphate (R02739, EC 5.3.1.9). Catalysed by glucose-6-phosphate isomerase: pgi2, pgi1.
  alpha-D-Glucose 6-phosphate <=> beta-D-Fructose 6-phosphate (R02740, EC 5.3.1.9). Catalysed by glucose-6-phosphate isomerase: pgi2, pgi1.
  Pyruvate <=> Phosphoenolpyruvate. ATP + Pyruvate + H2O <=> AMP + Phosphoenolpyruvate + Orthophosphate (R00199, EC 2.7.9.2). Catalysed by pyruvate, water dikinase: ppsA (NLA_16160).
  Ethanol <=> Acetaldehyde. Ethanol + NAD+ <=> Acetaldehyde + NADH + H+ (R00754, EC 1.1.1.1). Catalysed by S-(hydroxymethyl)glutathione dehydrogenase / alcohol dehydrogenase: adhC (NLA_11390); alcohol dehydrogenase, propanol-preferring: adhA (NLA_16930).
  D-Glucose 1-phosphate <=> alpha-D-Glucose 6-phosphate (R00959, EC 5.4.2.2). Catalysed by phosphomannomutase / phosphoglucomutase: pgm (NLA_14390).

Modules complete in this genome
  Glycolysis, core module involving three-carbon compounds (M00002)
  Pyruvate oxidation, pyruvate => acetyl-CoA (M00307)
